5-methoxycarbonylmethyl-2-thiouridine-tRNA biosynthesis in Sordaria macrospora k-hell

Class: tRNA modification. Proteins placed by automatic annotation (unreviewed entries).

Member: molybdopterin-synthase adenylyltransferase (EC 2.7.7.80); molybdopterin synthase sulfurtransferase (EC 2.8.1.11). Genes: uba4 (SMAC_01421, F7VQS4)
  [molybdopterin-synthase sulfur-carrier protein]-C-terminal Gly-Gly + ATP + H(+) = [molybdopterin-synthase sulfur-carrier protein]-C-terminal Gly-Gly-AMP + diphosphate [RHEA:43616]
  [molybdopterin-synthase sulfur-carrier protein]-C-terminal Gly-Gly-AMP + S-sulfanyl-L-cysteinyl-[cysteine desulfurase] + AH2 = [molybdopterin-synthase sulfur-carrier protein]-C-terminal-Gly-aminoethanethioate + L-cysteinyl-[cysteine desulfurase] + A + AMP + 2 H(+) [RHEA:48612]
Member: tRNA carboxymethyluridine synthase (EC 2.3.1.311). Genes: SMAC_03929 (F7W0C4)
  uridine(34) in tRNA + acetyl-CoA + S-adenosyl-L-methionine + H2O = 5-(carboxymethyl)uridine(34) in tRNA + 5'-deoxyadenosine + L-methionine + CoA + 2 H(+) [RHEA:61020]
Other members. Genes: SMAC_06237 (F7VP19), SMAC_05411 (F7VSV4), NCS6 (SMAC_03418, F7VW40), SMAC_04413 (F7VZ02), URM1 (SMAC_04412, F7VZ03), SMAC_03802 (F7VZZ6), NCS2 (SMAC_02151, F7W141), SMAC_06627 (F7W748)
